# SEMA6B
Organism: Bos taurus

Receptors in cell-cell communication lists:
PLXNA2: listed by ConnectomeDB2025; inferred from the human pair; PMID 25209245
PLXNA4: listed by ConnectomeDB2025; inferred from the human pair; PMID 15814794, 26633812